Organism: Candidatus Thiodictyon syntrophicum. Proteins placed by automatic annotation (unreviewed entries).

Sub-pathway: CO(2) and NH(3) from urea (urease route)
Step 1 of 1: urease (EC 3.5.1.5). Genes: ureC (THSYN_03745, A0A2K8U3K3), ureA (THSYN_03760, A0A2K8U3K4), ureB (THSYN_03750, A0A2K8U538)
  urea + 2 H2O + H(+) = hydrogencarbonate + 2 NH4(+) [RHEA:20557]

Pathway: urea degradation (nitrogen metabolism) in Candidatus Thiodictyon syntrophicum.
